Organism: Vaccinium macrocarpon
Source: MapMan bin assignment (PLAZA 5.0)

Adapter protein (5):
vmacro05154, vmacro05155, vmacro05156, vmacro19032, vmacro22580

MapMan bin: Vesicle trafficking > endocytic trafficking > clathrin-independent machinery
Identifier: 22.4.5
Parent bin: Vesicle trafficking > endocytic trafficking
Child terms with annotated genes: Vesicle trafficking > endocytic trafficking > clathrin-independent machinery > adapter protein (Flotillin) (5)
